Organism: Erigeron canadensis
Source: MapMan bin assignment (PLAZA 5.0)

M24-class methionyl (3):
ECA232G4019 ECA234G1296 ECA236G0927

M24-class methionyl (1):
ECA246G2273

M17-class leucyl (2):
ECA234G2301, ECA240G4770

M18-class aspartyl (2):
ECA238G1858, ECA247G3831

M1-class neutral/aromatic-hydroxyl amino acid (4):
ECA232G3185, ECA233G4916, ECA236G0869, ECA240G1820

M20-class IAA-amino acid hydrolase (7):
ECA232G2879, ECA233G3682, ECA233G4185, ECA234G2625, ECA238G0489, ECA238G4238, ECA247G0126

MapMan bin: Protein homeostasis > proteolysis > metallopeptidase activities > aminopeptidase activities
Identifier: 19.4.5.6
Parent bin: Protein homeostasis > proteolysis > metallopeptidase activities
Child terms with annotated genes: Protein homeostasis > proteolysis > metallopeptidase activities > aminopeptidase activities > M24-class methionyl aminopeptidase (MAP1) (3); Protein homeostasis > proteolysis > metallopeptidase activities > aminopeptidase activities > M24-class methionyl aminopeptidase (MAP2) (1); Protein homeostasis > proteolysis > metallopeptidase activities > aminopeptidase activities > M17-class leucyl aminopeptidase (LAP) (2); Protein homeostasis > proteolysis > metallopeptidase activities > aminopeptidase activities > M18-class aspartyl aminopeptidase (DAP) (2); Protein homeostasis > proteolysis > metallopeptidase activities > aminopeptidase activities > M1-class neutral/aromatic-hydroxyl amino acid aminopeptidase (4); Protein homeostasis > proteolysis > metallopeptidase activities > aminopeptidase activities > M20-class IAA-amino acid hydrolase (7)
